A KEGG organism pathway
Organism: Nosocomiicoccus ampullae (Prokaryotes > Bacteria > Bacilli > Nosocomiicoccus)
Derived from the reference map by orthology, which does not show that the pathway is active here.

[Reactions]
* L-Alanine <=> D-Alanine (R00401, EC 5.1.1.1). Catalysed by alanine racemase: alr (KPF49_06500).
* D-Alanine => D-Alanyl-D-alanine. ATP + 2 D-Alanine <=> ADP + Orthophosphate + D-Alanyl-D-alanine (R01150, EC 6.3.2.4). Catalysed by D-alanine-D-alanine ligase: KPF49_06245.
* D-Glutamate => UDP-N-acetylmuramoyl-L-alanyl-D-glutamate. ATP + UDP-N-acetylmuramoyl-L-alanine + D-Glutamate <=> ADP + Orthophosphate + UDP-N-acetylmuramoyl-L-alanyl-D-glutamate (R02783, EC 6.3.2.9). Catalysed by UDP-N-acetylmuramoylalanine--D-glutamate ligase: murD (KPF49_02455).
* L-Glutamate <=> D-Glutamate (R00260, EC 5.1.1.3). Catalysed by glutamate racemase: racE (KPF49_04695).
* meso-2,6-Diaminoheptanedioate => L-Lysine. meso-2,6-Diaminoheptanedioate <=> L-Lysine + CO2 (R00451, EC 4.1.1.20). Catalysed by diaminopimelate decarboxylase: lysA (KPF49_05705).

The pathway described above: D-Amino acid metabolism - Nosocomiicoccus ampullae
KEGG pathway namp00470
Class: Metabolism > Metabolism of other amino acids
